16S rRNA modification in Aureibaculum algae 10Alg 115

Genome GCF_006065315.1 (Bacteroidota); 10 of 16 orthologous groups present.

- RsmA, 16S rRNA A1518 and A1519 N6-dimethyltransferase RsmA/KsgA/DIM1 (COG0030; EC 2.1.1.182): FF125_RS17700 (WP_138951026.1, 258 aa)
  adenosine(1518)/adenosine(1519) in 16S rRNA + 4 S-adenosyl-L-methionine = N(6)-dimethyladenosine(1518)/N(6)-dimethyladenosine(1519) in 16S rRNA + 4 S-adenosyl-L-homocysteine + 4 H(+)
- RsmB, 16S rRNA C967 or C1407 C5-methylase, RsmB/RsmF family (COG0144; EC 2.1.1.176): FF125_RS08125 (WP_138949293.1, 401 aa)
  cytidine(967) in 16S rRNA + S-adenosyl-L-methionine = 5-methylcytidine(967) in 16S rRNA + S-adenosyl-L-homocysteine + H(+)
- RsmD, 16S rRNA G966 N2-methylase RsmD (COG0742; EC 2.1.1.171): FF125_RS10210 (WP_138949673.1, 178 aa)
  guanosine(966) in 16S rRNA + S-adenosyl-L-methionine = N(2)-methylguanosine(966) in 16S rRNA + S-adenosyl-L-homocysteine + H(+)
- RsmE, 16S rRNA U1498 N3-methylase RsmE (COG1385; EC 2.1.1.193): FF125_RS16565 (WP_138950830.1, 235 aa)
  uridine(1498) in 16S rRNA + S-adenosyl-L-methionine = N(3)-methyluridine(1498) in 16S rRNA + S-adenosyl-L-homocysteine + H(+)
- RsmG, 16S rRNA G527 N7-methylase RsmG (COG0357; EC 2.1.1.170): FF125_RS18065 (WP_138951123.1, 209 aa)
  guanosine(527) in 16S rRNA + S-adenosyl-L-methionine = N(7)-methylguanosine(527) in 16S rRNA + S-adenosyl-L-homocysteine
- RmsH, 16S rRNA C1402 N4-methylase RsmH (COG0275; EC 2.1.1.199): FF125_RS03715 (WP_175418863.1, 301 aa)
  cytidine(1402) in 16S rRNA + S-adenosyl-L-methionine = N(4)-methylcytidine(1402) in 16S rRNA + S-adenosyl-L-homocysteine + H(+)
- RsmI, 16S rRNA C1402 (ribose-2'-O) methylase RsmI (COG0313; EC 2.1.1.198): FF125_RS07215 (WP_138949128.1, 238 aa), FF125_RS20910 (WP_138952671.1, 223 aa)
  cytidine(1402) in 16S rRNA + S-adenosyl-L-methionine = 2'-O-methylcytidine(1402) in 16S rRNA + S-adenosyl-L-homocysteine + H(+)
- RimM, 16S rRNA maturation factor RimM (COG0806): FF125_RS04435 (WP_138948645.1, 176 aa)
- RsuA, 16S rRNA U516 or 23S rRNA U2605 pseudouridylate synthase RsuA (COG1187; EC 5.4.99.19): FF125_RS06365 (WP_138948976.1, 243 aa), FF125_RS16295 (WP_175418997.1, 189 aa), FF125_RS21200 (WP_138952128.1, 297 aa)
  uridine(516) in 16S rRNA = pseudouridine(516) in 16S rRNA
- YbeY, 16S rRNA maturation RNase YbeY (COG0319): FF125_RS21700 (WP_138952301.1, 138 aa)
Not found in this genome: RsmC (COG2813), IMP4 (COG2136), Nop10 (COG2260), Tsr3 (COG2042), GAR1 (COG3277), RlmE (COG0293)
